tRNA modification in Hyphococcus flavus MCCC 1K03223

Genome GCF_028748065.1 (Alphaproteobacteria); 39 of 67 orthologous groups present.

- DusA, tRNA-dihydrouridine synthase (COG0042; EC 1.3.1.91): PUV54_RS12165 (WP_274492521.1, 326 aa), PUV54_RS12560 (WP_274492606.1, 336 aa)
- MiaA, tRNA A37 N6-isopentenylltransferase MiaA (COG0324; EC 2.5.1.75): PUV54_RS02495 (WP_274493945.1, 302 aa)
- MiaB, tRNA A37 methylthiotransferase MiaB (COG0621; EC 2.8.4.3): PUV54_RS05605 (WP_274494610.1, 459 aa), PUV54_RS06700 (WP_274494838.1, 419 aa)
- TsaB, tRNA A37 threonylcarbamoyladenosine modification protein TsaB (COG1214): PUV54_RS05630 (WP_274494615.1, 219 aa)
- TsaC, tRNA A37 threonylcarbamoyladenosine synthetase subunit TsaC/SUA5/YrdC (COG0009; EC 2.7.7.87): PUV54_RS03495 (WP_274494174.1, 327 aa)
- TsaD, tRNA A37 threonylcarbamoyltransferase TsaD (COG0533; EC 2.3.1.234): PUV54_RS06970 (WP_274494891.1, 365 aa)
- TsaE, tRNA A37 threonylcarbamoyladenosine biosynthesis protein TsaE (COG0802): PUV54_RS05195 (WP_274494520.1, 154 aa)
- TrmB, tRNA G46 N7-methylase TrmB (COG0220; EC 2.1.1.33): PUV54_RS05565 (WP_274494602.1, 228 aa)
- TrmD, tRNA G37 N-methylase TrmD (COG0336; EC 2.1.1.228): PUV54_RS07290 (WP_274494956.1, 241 aa)
- MnmA, tRNA U34 2-thiouridine synthase MnmA/TrmU, contains the PP-loop ATPase domain (COG0482; EC 2.8.1.13): PUV54_RS00255 (WP_274493511.1, 387 aa)
- MnmC, tRNA U34 5-methylaminomethyl-2-thiouridine-forming methyltransferase MnmC (COG4121; EC 2.1.1.61): PUV54_RS10015 (WP_274492090.1, 634 aa)
- MnmE, tRNA U34 5-carboxymethylaminomethyl modifying GTPase MnmE/TrmE (COG0486): PUV54_RS06130 (WP_274494715.1, 450 aa)
- MnmG, tRNA U34 5-carboxymethylaminomethyl modifying enzyme MnmG/GidA (COG0445): PUV54_RS06145 (WP_274494718.1, 635 aa)
- PcnB, tRNA nucleotidyltransferase/poly(A) polymerase (COG0617; EC 2.7.7.72): PUV54_RS10805 (WP_274492249.1, 413 aa)
- QueA, S-adenosylmethionine:tRNA-ribosyltransferase-isomerase (queuine synthetase) (COG0809; EC 2.4.99.17): PUV54_RS09820 (WP_274492052.1, 350 aa)
- QueC, 7-cyano-7-deazaguanine synthase (queuosine biosynthesis) (COG0603; EC 6.3.4.20): PUV54_RS10750 (WP_274492238.1, 235 aa)
- QueD, 6-pyruvoyl-tetrahydropterin synthase (COG0720; EC 4.1.2.50): PUV54_RS10760 (WP_274492240.1, 118 aa)
- QueE, 7-carboxy-7-deazaguanine synthase NrdG/QueE (COG0602; EC:4.3.99.3): PUV54_RS10755 (WP_274492239.1, 211 aa)
- QueFC, NADPH-dependent 7-cyano-7-deazaguanine reductase QueF, C-terminal domain (COG0780; EC 1.7.1.13): PUV54_RS09840 (WP_274492056.1, 166 aa)
- QueG, Epoxyqueuosine reductase QueG (queuosine biosynthesis) (COG1600; EC 1.17.99.6): PUV54_RS02685 (WP_274493985.1, 373 aa)
- CCA1, tRNA nucleotidyltransferase (CCA-adding enzyme) (COG1746; EC 2.7.7.72): PUV54_RS01520 (WP_274493752.1, 314 aa)
- SelU, tRNA 2-selenouridine synthase SelU, contains rhodanese domain (COG2603; EC 2.5.1.-): PUV54_RS16145 (WP_274493371.1, 353 aa)
- SpoU, tRNA G18 (ribose-2'-O)-methylase SpoU (COG0566; EC 2.1.1.34): PUV54_RS06725 (WP_274494843.1, 170 aa), PUV54_RS11935 (WP_274492475.1, 252 aa)
- TadA, tRNA(Arg) A34 adenosine deaminase TadA (COG0590; EC 3.5.4.33): PUV54_RS04895 (WP_274494458.1, 159 aa), PUV54_RS12940 (WP_274492683.1, 148 aa)
- RluF, tRNA(Tyr)-35 pseudouridylate synthase RluF (COG1187): PUV54_RS04900 (WP_274494459.1, 252 aa)
- Tgt, Queuine/archaeosine tRNA-ribosyltransferase (COG0343; EC 2.4.2.29): PUV54_RS09815 (WP_274492051.1, 375 aa)
- TilS, tRNA(Ile)-lysidine synthase TilS/MesJ or tRNA-C32 2-thiocytidine synthase TtcA (COG0037; EC 6.3.4.19;EC 2.8.1.-): PUV54_RS04150 (WP_274494305.1, 419 aa), PUV54_RS05555 (WP_274494599.1, 305 aa)
- Trm4, tRNA-C34 or C48 C5-methylase Trm4/Trm9 (COG0144; EC:2.1.1.229;EC 2.1.1.-): PUV54_RS08475 (WP_274495202.1, 455 aa), PUV54_RS12260 (WP_274492540.1, 457 aa)
- Trm7, tRNA-C32/G34 (ribose-2'-O)-methylase Trm7 (COG0293; EC 2.1.1.205): PUV54_RS12245 (WP_274492537.1, 271 aa)
- TrmFO, Folate-dependent tRNA-U54 methylase TrmFO/GidA (COG1206; EC 2.1.1.74): PUV54_RS15855 (WP_274493314.1, 466 aa)
- TrmJ, tRNA-C32,U32 (ribose-2'-O)-methylase TrmJ or a related methyltransferase (COG0565; EC 2.1.1.200): PUV54_RS10355 (WP_274492160.1, 268 aa)
- Dcm, tRNA-C38 C5-methylase DNMT2/TRDMT1 (COG0270; EC 2.1.1.204): PUV54_RS10150 (WP_274492117.1, 378 aa)
- CmoB, tRNA-U34 carboxymethyltransferase CmoB (COG0500; EC 2.5.1.-): PUV54_RS05895 (WP_274494668.1, 482 aa)
- CmoM, tRNA-U34 5-carboxymethoxyuridine methylase CmoM (COG2227; EC:2.1.1.-): PUV54_RS01235 (WP_274493696.1, 272 aa), PUV54_RS04635 (WP_274494404.1, 194 aa), PUV54_RS04655 (WP_274494408.1, 825 aa), PUV54_RS08855 (WP_274491855.1, 451 aa), PUV54_RS11090 (WP_274492304.1, 250 aa), PUV54_RS11135 (WP_274492313.1, 249 aa)
- TapT, tRNA-U47 aminocarboxypropyltransferase TapT (COG1187; EC:2.5.1.25): PUV54_RS04900 (WP_274494459.1, 252 aa)
- TrmL, tRNA(Leu) C34 or U34 (ribose-2'-O)-methylase TrmL, contains SPOUT domain (COG0219; EC 2.1.1.207): PUV54_RS14865 (WP_274493071.1, 148 aa)
- TrmR, tRNA 5-hydroxyU34 O-methylase TrmR/YrrM (COG4122; EC 2.1.1.-): PUV54_RS00005 (WP_274493463.1, 308 aa)
- TruA, tRNA-U38,U39,U40 pseudouridine synthase TruA (COG0101; EC 5.4.99.12): PUV54_RS06540 (WP_274494803.1, 245 aa)
- TruB, tRNA-U55 pseudouridine synthase TruB (COG0130; EC 5.4.99.25): PUV54_RS05490 (WP_274494585.1, 310 aa)
Not found in this genome: MiaE (COG4445), TcdA (COG1179), Bud32 (COG3642), Pcc1 (COG2892), Trm11 (COG1041), Cgi121 (COG1617), Gcd14 (COG2519), Pus10 (COG1258), SEN2 (COG1676), Tan1 (COG1818), Thg1 (COG4021), TiaS (COG1571), TmcA (COG1444), TmcAL (COG1323), Trl1 (COG5324), Trm5 (COG2520), TrmA (COG2265), TrmK (COG2384), TrmN6 (COG4123), TrmO (COG1720), TrmY (COG1901), Trm1 (COG1867), Trm10 (COG2419), Trm14 (COG0116), TruD (COG0585), Tyw1 (COG0731), Tyw3 (COG1590),  (COG2117)
